# Histidine metabolism - Pan paniscus (bonobo)
KEGG pathway pps00340
Organism: Pan paniscus (bonobo) (Eukaryotes > Animals > Mammals > Primates)
The steps and any description are KEGG's general ones. This genome's genes are matched to them by orthology.
Class: Metabolism > Amino acid metabolism

Histidine degradation, histidine => N-formiminoglutamate => glutamate (module M00045, complete in this genome)
(1) L-Histidine => Urocanate. L-Histidine <=> Urocanate + Ammonia (R01168, EC 4.3.1.3). Catalysed by histidine ammonia-lyase: HAL (100983589).
(2) Urocanate => 4-Imidazolone-5-propanoate. 4-Imidazolone-5-propanoate <=> Urocanate + H2O (R02914, EC 4.2.1.49). Catalysed by urocanate hydratase: UROC1 (100992404).
(3) 4-Imidazolone-5-propanoate => N-Formimino-L-glutamate. 4-Imidazolone-5-propanoate + H2O <=> N-Formimino-L-glutamate (R02288, EC 3.5.2.7). Catalysed by imidazolonepropionase: AMDHD1 (100985268).
(4) N-Formimino-L-glutamate => N-Formyl-L-glutamate. Reaction R02286. No gene is listed for this step.
(5) N-Formyl-L-glutamate => L-Glutamate. Reaction R00525. No gene is listed for this step.
* Alternative to steps 4-5: N-Formimino-L-glutamate <=> L-Glutamate. 5-Formiminotetrahydrofolate + L-Glutamate <=> Tetrahydrofolate + N-Formimino-L-glutamate (R02287, EC 2.1.2.5). Catalysed by glutamate formiminotransferase / formiminotetrahydrofolate cyclodeaminase: FTCD (100977170).

Further reactions
* N(pi)-Methyl-L-histidine => beta-Alanyl-N(pi)-methyl-L-histidine. ATP + N(pi)-Methyl-L-histidine + beta-Alanine <=> ADP + Orthophosphate + beta-Alanyl-N(pi)-methyl-L-histidine (R03286, EC 6.3.2.11). Catalysed by carnosine synthase: CARNS1 (100992842).
* beta-Alanyl-N(pi)-methyl-L-histidine => N(pi)-Methyl-L-histidine. beta-Alanyl-N(pi)-methyl-L-histidine + H2O <=> beta-Alanine + N(pi)-Methyl-L-histidine (R03288, EC 3.4.13.20). Catalysed by beta-Ala-His dipeptidase: CNDP1 (100970514).
* Imidazole-4-acetaldehyde => Imidazole-4-acetate. Imidazole-4-acetaldehyde + NAD+ + H2O <=> Imidazole-4-acetate + NADH + H+ (R04065, EC 1.2.1.3). Catalysed by aldehyde dehydrogenase (NAD+): ALDH3A2 (100969562), ALDH2 (100970208), ALDH1B1 (100981893); aldehyde dehydrogenase family 9 member A1: ALDH9A1 (100993750); aldehyde dehydrogenase family 7 member A1: 100970644, ALDH7A1 (100970731).
* N-Formyl-L-aspartate => L-Aspartate. N-Formyl-L-aspartate + H2O <=> Formate + L-Aspartate (R00526, EC 3.5.1.15). Catalysed by aspartoacylase: ASPA (100970956).
* L-Histidine => Carnosine. ATP + L-Histidine + beta-Alanine <=> ADP + Orthophosphate + Carnosine (R01164, EC 6.3.2.11). Catalysed by carnosine synthase: CARNS1.
* Carnosine => L-Histidine. Carnosine + H2O <=> beta-Alanine + L-Histidine (R01166, EC 3.4.13.18, 3.4.13.20). Catalysed by beta-Ala-His dipeptidase: CNDP1; cytosolic nonspecific dipeptidase: CNDP2 (117974220).
* L-Histidine => Histamine. L-Histidine <=> Histamine + CO2 (R01167, EC 4.1.1.22). Catalysed by histidine decarboxylase: HDC (100968932).
* Histamine => Imidazole-4-acetaldehyde. Histamine + Oxygen + H2O <=> Imidazole-4-acetaldehyde + Ammonia + Hydrogen peroxide (R02150, EC 1.4.3.22). Catalysed by diamine oxidase: AOC1 (100973977).
* Histamine => N-Methylhistamine. S-Adenosyl-L-methionine + Histamine <=> S-Adenosyl-L-homocysteine + N-Methylhistamine (R02155, EC 2.1.1.8). Catalysed by histamine N-methyltransferase: HNMT (100970136).
* N-Methylhistamine => Methylimidazole acetaldehyde. N-Methylhistamine + H2O + Oxygen <=> Methylimidazole acetaldehyde + Ammonia + Hydrogen peroxide (R04674, EC 1.4.3.22, 1.4.3.4). Catalysed by monoamine oxidase: MAOB (100984839), MAOA (100985360); diamine oxidase: AOC1.
* Methylimidazole acetaldehyde => Methylimidazoleacetic acid. Methylimidazole acetaldehyde + NAD+ + H2O <=> Methylimidazoleacetic acid + NADH + H+ (R04996, EC 1.2.1.5). Catalysed by aldehyde dehydrogenase (NAD(P)+): ALDH3A1 (100970713), ALDH3B2 (100992841), 100993681.
* Carnosine => beta-Alanyl-N(pi)-methyl-L-histidine. S-Adenosyl-L-methionine + Carnosine <=> S-Adenosyl-L-homocysteine + beta-Alanyl-N(pi)-methyl-L-histidine (R02144, EC 2.1.1.22). Catalysed by carnosine N-methyltransferase: CARNMT1 (100992790).

Modules complete in this genome
* Histidine degradation, histidine => N-formiminoglutamate => glutamate (M00045)
